A KEGG organism pathway
Organism: Limnobaculum zhutongyuii (Prokaryotes > Bacteria > Enterobacteria > Limnobaculum)
The steps and any description are KEGG's general ones. This genome's genes are matched to them by orthology.

[Reactions]
  L-Glutamate => L-Glutamyl 5-phosphate. ATP + L-Glutamate <=> ADP + L-Glutamyl 5-phosphate (R00239, EC 2.7.2.11). Catalysed by glutamate 5-kinase: EKN56_04380.
  L-Glutamyl 5-phosphate => L-Glutamate 5-semialdehyde. L-Glutamate 5-semialdehyde + Orthophosphate + NADP+ <=> L-Glutamyl 5-phosphate + NADPH + H+ (R03313, EC 1.2.1.41). Catalysed by glutamate-5-semialdehyde dehydrogenase: proA (EKN56_04385).

The pathway described above: Carbapenem biosynthesis - Limnobaculum zhutongyuii
KEGG pathway prag00332
Class: Metabolism > Biosynthesis of other secondary metabolites
